Cell cycle organisation > DNA replication > preinitiation > MCM replicative DNA helicase complex > associated component ETG1
Eragrostis curvula, MapMan bin assignment (PLAZA 5.0)

Identifier: 13.2.1.2.7
Parent bin: Cell cycle organisation > DNA replication > preinitiation > MCM replicative DNA helicase complex

Genes assigned to this bin (2):
- EJB05_31306
- EJB05_31305
